Pathway: Ubiquitin mediated proteolysis - Heterocephalus glaber (naked mole-rat)
KEGG pathway hgl04120
Organism: Heterocephalus glaber (naked mole-rat) (Eukaryotes > Animals > Mammals > Rodents)
Projected from a reference pathway through KEGG orthologs, so not all of it need apply to this organism.
Class: Genetic Information Processing > Folding, sorting and degradation

Protein ubiquitination plays an important role in eukaryotic cellular processes. It mainly functions as a signal for 26S proteasome dependent protein degradation. The addition of ubiquitin to proteins being degraded is performed by a reaction cascade consisting of three enzymes, named E1 (ubiquitin activating enzyme), E2 (ubiquitin conjugating enzyme), and E3 (ubiquitin ligase). Each E3 has specificity to its substrate, or proteins to be targeted by ubiquitination. Many E3s are discovered in eukaryotes and they are classified into four types: HECT type, U-box type, single RING-finger type, and multi-subunit RING-finger type. Multi-subunit RING-finger E3s are exemplified by cullin-Rbx E3s and APC/C. They consist of a RING-finger-containing subunit (RBX1 or RBX2) that functions to bind E2s, a scaffold-like cullin molecule, adaptor proteins, and a target recognizing subunit that binds substrates.

## Genes
  Cdc34 (101722410): cell division cycle 34 [K02207; EC 2.3.2.23]
  Ube2r2 (101726324): ubiquitin conjugating enzyme E2 R2 [K02207; EC 2.3.2.23]
  Uba52 (101699951): ubiquitin A-52 residue ribosomal protein fusion product 1 [K02927]
  Rps27a (101710786): ribosomal protein S27a [K02977]
  Skp1 (101704606): S-phase kinase associated protein 1 [K03094]
  Traf6 (101697126): TNF receptor associated factor 6 [K03175; EC 2.3.2.27]
  Uba1 (101718119): ubiquitin like modifier activating enzyme 1 [K03178; EC 6.2.1.45]
  Cul1 (101703786): cullin 1 [K03347]
  Anapc1 (101720524): anaphase promoting complex subunit 1 [K03348]
  Anapc2 (101719594): anaphase promoting complex subunit 2 [K03349]
  Cdc27 (101717421): cell division cycle 27 [K03350]
  Anapc4 (101699443): anaphase promoting complex subunit 4 [K03351]
  Anapc5 (101724399): anaphase promoting complex subunit 5 [K03352]
  Cdc16 (101724017): cell division cycle 16 [K03353]
  Anapc7 (101720262): anaphase promoting complex subunit 7 [K03354]
  Cdc23 (101711746): cell division cycle 23 [K03355]
  Anapc10 (101724776): anaphase promoting complex subunit 10 [K03357]
  Anapc11 (101713652): anaphase promoting complex subunit 11 [K03358]
  Cdc26 (101705159): cell division cycle 26 [K03359]
  Fbxw11 (101718253): F-box and WD repeat domain containing 11 [K03362]
  Btrc (101726740): beta-transducin repeat containing E3 ubiquitin protein ligase [K03362]
  Cdc20 (101707229): cell division cycle 20 [K03363]
  Fzr1 (101697340): fizzy/cell division cycle 20 related 1 [K03364]
  Rbx1 (101712475): ring-box 1 [K03868; EC 2.3.2.32]
  Cul3 (101726360): cullin 3 [K03869]
  Cul2 (101704513): cullin 2 [K03870]
  Vhl (101697654): von Hippel-Lindau tumor suppressor [K03871]
  101705641: von Hippel-Lindau disease tumor suppressor-like [K03871]
  Eloc (101723674): elongin C [K03872]
  Elob (101715777): elongin B [K03873]
  Skp2 (101706248): S-phase kinase associated protein 2 [K03875]
  Map3k1 (101720769): mitogen-activated protein kinase kinase kinase 1 [K04416; EC 2.7.11.25]
  Siah1 (101702094): siah E3 ubiquitin protein ligase 1 [K04506; EC 2.3.2.27]
  Ube2l3 (101701594): ubiquitin conjugating enzyme E2 L3 [K04552; EC 2.3.2.23]
  LOC101703194 (101703194): ubiquitin-conjugating enzyme E2 L3 [K04552; EC 2.3.2.23]
  LOC101711616 (101711616): ubiquitin-conjugating enzyme E2 L3 [K04552; EC 2.3.2.23]
  101719351: ubiquitin-conjugating enzyme E2-24 kDa-like [K04552; EC 2.3.2.23]
  Ube2l6 (101725275): ubiquitin conjugating enzyme E2 L6 [K04553; EC 2.3.2.23]
  Ube2j2 (101720519): ubiquitin conjugating enzyme E2 J2 [K04554; EC 2.3.2.23]
  Ube2g2 (101701333): ubiquitin conjugating enzyme E2 G2 [K04555; EC 2.3.2.23]
  Prkn (101700770): parkin RBR E3 ubiquitin protein ligase [K04556; EC 2.3.2.31]
  101698265: ubiquitin-conjugating enzyme E2 K-like [K04649; EC 2.3.2.23]
  101702983: ubiquitin-conjugating enzyme E2 K [K04649; EC 2.3.2.23]
  101705446: ubiquitin-conjugating enzyme E2 K [K04649; EC 2.3.2.23]
  Ube2k (101707473): ubiquitin conjugating enzyme E2 K [K04649; EC 2.3.2.23]
  Smurf2 (101697984): SMAD specific E3 ubiquitin protein ligase 2 [K04678; EC 2.3.2.26]
  Smurf1 (101723417): SMAD specific E3 ubiquitin protein ligase 1 [K04678; EC 2.3.2.26]
  Socs1 (101723330): suppressor of cytokine signaling 1 [K04694]
  Socs3 (101704157): suppressor of cytokine signaling 3 [K04696]
  Pias1 (101709056): protein inhibitor of activated STAT 1 [K04706; EC 2.3.2.-]
  Cbl (101710004): Cbl proto-oncogene [K04707; EC 2.3.2.27]
  Xiap (101715865): X-linked inhibitor of apoptosis [K04725; EC 2.3.2.27]
  Wwp2 (101710527): WW domain containing E3 ubiquitin protein ligase 2 [K05630; EC 2.3.2.26]
  Itch (101711522): itchy E3 ubiquitin protein ligase [K05632; EC 2.3.2.26]
  Wwp1 (101725489): WW domain containing E3 ubiquitin protein ligase 1 [K05633; EC 2.3.2.26]
  Mdm2 (101724821): MDM2 proto-oncogene [K06643; EC 2.3.2.27]
  Ube2c (101724369): ubiquitin conjugating enzyme E2 C [K06688; EC 2.3.2.23]
  Ube2d1 (101698794): ubiquitin conjugating enzyme E2 D1 [K06689; EC 2.3.2.23]
  Ube2d2 (101724153): ubiquitin conjugating enzyme E2 D2 [K06689; EC 2.3.2.23]
  Ube2d3 (101725641): ubiquitin conjugating enzyme E2 D3 [K06689; EC 2.3.2.23]
  Ube2d4 (101725736): ubiquitin conjugating enzyme E2 D4 (putative) [K06689; EC 2.3.2.23]
  Rhobtb2 (101696728): Rho related BTB domain containing 2 [K07868]
  Rhobtb1 (101716321): Rho related BTB domain containing 1 [K07868]
  Mid1 (101701977): midline 1 [K08285; EC 2.3.2.27]
  Ubb (101702552): ubiquitin B [K08770]
  Stub1 (101703625): STIP1 homology and U-box containing protein 1 [K09561; EC 2.3.2.27]
  106008085: E3 ubiquitin-protein ligase CHIP-like [K09561; EC 2.3.2.27]
  106008736: E3 ubiquitin-protein ligase CHIP-like [K09561; EC 2.3.2.27]
  Pml (101707749): promyelocytic leukemia [K10054; EC 2.3.2.-]
  Fbxo2 (101721920): F-box protein 2 [K10099]
  Ddb2 (101715591): damage specific DNA binding protein 2 [K10140]
  Cop1 (101715822): ring finger and WD repeat domain 2 [K10143; EC 2.3.2.27]
  Rchy1 (101700191): ring finger and CHY zinc finger domain containing 1 [K10144; EC 2.3.2.27]
  Fbxw7 (101717987): F-box and WD repeat domain containing 7 [K10260]
  Fbxw8 (101714467): F-box and WD repeat domain containing 8 [K10264]
  Fbxo4 (101717865): F-box protein 4 [K10291]
  Klhl9 (101699983): kelch like family member 9 [K10447]
  Klhl13 (101721137): kelch like family member 13 [K10447]
  Keap1 (101718777): kelch like ECH associated protein 1 [K10456]
  Ercc8 (101724861): ERCC excision repair 8, CSA ubiquitin ligase complex subunit [K10570]
  Det1 (101725685): de-etiolated homolog 1 (Arabidopsis) [K10571]
  Ube2a (101698111): ubiquitin conjugating enzyme E2 A [K10573; EC 2.3.2.23]
  Ube2b (101706676): ubiquitin conjugating enzyme E2 B [K10574; EC 2.3.2.23]
  Ube2g1 (101698410): ubiquitin conjugating enzyme E2 G1 [K10575; EC 2.3.2.23]
  Ube2h (101702456): ubiquitin conjugating enzyme E2 H [K10576; EC 2.3.2.23]
  Ube2i (101713717): ubiquitin conjugating enzyme E2 I [K10577]
  Ube2j1 (101723415): ubiquitin conjugating enzyme E2 J1 [K10578; EC 2.3.2.23]
  Ube2m (106007511): ubiquitin conjugating enzyme E2 M [K10579; EC 2.3.2.34]
  101697280: ubiquitin-conjugating enzyme E2 N [K10580; EC 2.3.2.23]
  101699785: ubiquitin-conjugating enzyme E2 N-like [K10580; EC 2.3.2.23]
  101700196: ubiquitin-conjugating enzyme E2 N-like [K10580; EC 2.3.2.23]
  101700426: ubiquitin-conjugating enzyme E2 N-like [K10580; EC 2.3.2.23]
  101702561: ubiquitin-conjugating enzyme E2 N-like [K10580; EC 2.3.2.23]
  101702692: ubiquitin-conjugating enzyme E2 N-like [K10580; EC 2.3.2.23]
  101708088: ubiquitin-conjugating enzyme E2 N-like [K10580; EC 2.3.2.23]
  101709355: ubiquitin-conjugating enzyme E2 N-like [K10580; EC 2.3.2.23]
  101709837: ubiquitin-conjugating enzyme E2 N-like [K10580; EC 2.3.2.23]
  101714303: ubiquitin-conjugating enzyme E2 N-like [K10580; EC 2.3.2.23]
  101716659: uncharacterized LOC101716659 [K10580; EC 2.3.2.23]
  Ube2n (101718881): ubiquitin conjugating enzyme E2 N [K10580; EC 2.3.2.23]
  101719536: ubiquitin-conjugating enzyme E2 N-like [K10580; EC 2.3.2.23]
  101722074: ubiquitin-conjugating enzyme E2 N-like [K10580; EC 2.3.2.23]
  Ube2o (101713045): ubiquitin conjugating enzyme E2 O [K10581; EC 2.3.2.24]
  Ube2q2 (101696886): ubiquitin conjugating enzyme E2 Q2 [K10582; EC 2.3.2.23]
  Ube2ql1 (101714028): ubiquitin conjugating enzyme E2 Q family like 1 [K10582; EC 2.3.2.23]
  Ube2q1 (101723479): ubiquitin conjugating enzyme E2 Q1 [K10582; EC 2.3.2.23]
  Ube2s (101704537): ubiquitin conjugating enzyme E2 S [K10583; EC 2.3.2.23]
  Ube2u (101711115): ubiquitin conjugating enzyme E2 U (putative) [K10584; EC 2.3.2.23]
  Ube2z (101718509): ubiquitin conjugating enzyme E2 Z [K10585; EC 2.3.2.23]
  Birc6 (101704045): baculoviral IAP repeat containing 6 [K10586; EC 2.3.2.23]
  Ube3a (101709173): ubiquitin protein ligase E3A [K10587; EC 2.3.2.26]
  Ube3b (101709240): ubiquitin protein ligase E3B [K10588; EC 2.3.2.26]
  Ube3c (101717256): ubiquitin protein ligase E3C [K10589; EC 2.3.2.26]
  Trip12 (101720066): thyroid hormone receptor interactor 12 [K10590; EC 2.3.2.26]
  Nedd4 (101712885): neural precursor cell expressed, developmentally down-regulated 4, E3 ubiquitin protein ligase [K10591; EC 2.3.2.26]
  Huwe1 (101713610): HECT, UBA and WWE domain containing 1, E3 ubiquitin protein ligase [K10592; EC 2.3.2.26]
  Ubr5 (101719374): ubiquitin protein ligase E3 component n-recognin 5 [K10593; EC 2.3.2.26]
  Herc1 (101714772): HECT and RLD domain containing E3 ubiquitin protein ligase family member 1 [K10594; EC 2.3.2.26]
  Herc2 (101713485): HECT and RLD domain containing E3 ubiquitin protein ligase 2 [K10595; EC 2.3.2.26]
  Ube4a (101711837): ubiquitination factor E4A [K10596; EC 2.3.2.27]
  Ube4b (101708165): ubiquitination factor E4B [K10597; EC 2.3.2.27]
  Ppil2 (101705248): peptidylprolyl isomerase like 2 [K10598; EC 5.2.1.8]
  Prpf19 (101719630): pre-mRNA processing factor 19 [K10599; EC 2.3.2.27]
  Ubox5 (106007585): U-box domain containing 5 [K10600; EC 2.3.2.27]
  Syvn1 (101697993): synoviolin 1 [K10601; EC 2.3.2.27]
  Nhlrc1 (101705146): NHL repeat containing E3 ubiquitin protein ligase 1 [K10602; EC 2.3.2.27]
  Aire (101725873): autoimmune regulator [K10603]
  Mgrn1 (101726363): mahogunin ring finger 1 [K10604; EC 2.3.2.27]
  Brca1 (101705460): BRCA1, DNA repair associated [K10605; EC 2.3.2.27]
  Fancl (101702870): Fanconi anemia complementation group L [K10606; EC 2.3.2.27]
  Trim32 (101716496): tripartite motif containing 32 [K10607; EC 2.3.2.27]
  Trim37 (101716732): tripartite motif containing 37 [K10608; EC 2.3.2.27]
  Cul4a (101703310): cullin 4A [K10609]
  Cul4b (101711205): cullin 4B [K10609]
  Ddb1 (101712635): damage specific DNA binding protein 1 [K10610]
  Rnf7 (101696646): ring finger protein 7 [K10611]
  Cul5 (101709314): cullin 5 [K10612]
  Cul7 (101721815): cullin 7 [K10613]
  Herc3 (101726754): HECT and RLD domain containing E3 ubiquitin protein ligase 3 [K10614; EC 2.3.2.26]
  Herc4 (101725893): HECT and RLD domain containing E3 ubiquitin protein ligase 4 [K10615; EC 2.3.2.26]
  Sae1 (101716133): SUMO1 activating enzyme subunit 1 [K10684; EC 6.2.1.45]
  Uba2 (101719788): ubiquitin like modifier activating enzyme 2 [K10685; EC 6.2.1.45]
  Uba3 (101716749): ubiquitin like modifier activating enzyme 3 [K10686; EC 6.2.1.64]
  Ube2f (101720409): ubiquitin conjugating enzyme E2 F (putative) [K10687; EC 2.3.2.34]
  101725386: NEDD8-conjugating enzyme UBE2F-like [K10687; EC 2.3.2.34]
  Ube2w (101724035): ubiquitin conjugating enzyme E2 W [K10688; EC 2.3.2.23, 2.3.2.25]
  Uba7 (101719508): ubiquitin like modifier activating enzyme 7 [K10698; EC 6.2.1.45]
  Uba6 (101704912): ubiquitin like modifier activating enzyme 6 [K10699; EC 6.2.1.45]
  Anapc13 (101724802): anaphase promoting complex subunit 13 [K12456]
  Nedd4l (101715398): neural precursor cell expressed, developmentally down-regulated 4-like, E3 ubiquitin protein ligase [K13305; EC 2.3.2.26]
  Birc2 (101718804): baculoviral IAP repeat containing 2 [K16060]
  Birc3 (101719143): baculoviral IAP repeat containing 3 [K16060]
  Birc7 (101709798): baculoviral IAP repeat containing 7 [K16061]
  Pias2 (101709303): protein inhibitor of activated STAT 2 [K16063; EC 2.3.2.-]
  Pias3 (101699952): protein inhibitor of activated STAT 3 [K16064; EC 2.3.2.-]
  Pias4 (101708989): protein inhibitor of activated STAT 4 [K16065; EC 2.3.2.27]
  101701059: ubiquitin-conjugating enzyme E2 E1 [K20217; EC 2.3.2.23]
  Ube2e1 (101701428): ubiquitin-conjugating enzyme E2 E1 [K20217; EC 2.3.2.23]
  Ube2e3 (101708301): ubiquitin conjugating enzyme E2 E3 [K20217; EC 2.3.2.23]
  101716776: ubiquitin-conjugating enzyme E2 E1-like [K20217; EC 2.3.2.23]
  Cblb (101719173): Cbl proto-oncogene B [K22517; EC 2.3.2.27]
  Cblc (101713714): Cbl proto-oncogene C [K22518; EC 2.3.2.27]
  Anapc15 (101699532): anaphase promoting complex subunit 15 [K25228]
  Anapc16 (101725384): anaphase promoting complex subunit 16 [K25229]
